Chorismate biosynthesis in Gandjariella thermophila

Class: Metabolic intermediate biosynthesis. Proteins placed by automatic annotation (unreviewed entries).

Sub-pathway: chorismate from D-erythrose 4-phosphate and phosphoenolpyruvate
Step 1 of 7: 3-deoxy-7-phosphoheptulonate synthase (EC 2.5.1.54). Genes: aroF (GTS_19980, A0A4D4J160), GTS_43830 (A0A4D4JCL7)
  D-erythrose 4-phosphate + phosphoenolpyruvate + H2O = 7-phospho-2-dehydro-3-deoxy-D-arabino-heptonate + phosphate [RHEA:14717]
Step 2 of 7: 3-dehydroquinate synthase (EC 4.2.3.4). Genes: aroB (GTS_04930, A0A4D4J145)
  7-phospho-2-dehydro-3-deoxy-D-arabino-heptonate = 3-dehydroquinate + phosphate [RHEA:21968]
Step 3 of 7: 3-dehydroquinate dehydratase (EC 4.2.1.10). Genes: aroQ (GTS_04940, A0A4D4IXD4)
  3-dehydroquinate = 3-dehydroshikimate + H2O [RHEA:21096]
Step 5 of 7: shikimate kinase (EC 2.7.1.71). Genes: aroK (GTS_04920, A0A4D4J2M2)
  shikimate + ATP = 3-phosphoshikimate + ADP + H(+) [RHEA:13121]
Step 6 of 7: 3-phosphoshikimate 1-carboxyvinyltransferase (EC 2.5.1.19). Genes: aroA1 (GTS_29080, A0A4D4J3M2)
  3-phosphoshikimate + phosphoenolpyruvate = 5-O-(1-carboxyvinyl)-3-phosphoshikimate + phosphate [RHEA:21256]
Step 7 of 7: chorismate synthase (EC 4.2.3.5). Genes: aroC (GTS_04910, A0A4D4J251)
  5-O-(1-carboxyvinyl)-3-phosphoshikimate = chorismate + phosphate [RHEA:21020]
